Ubiquinone biosynthesis in Mageeibacillus indolicus UPII9-5

Genome GCF_000025225.2 (Clostridia); 1 of 9 orthologous groups present.

- UbiG, 2-polyprenyl-6-hydroxyphenol methylase (COG2227; EC 2.1.1.222): HMPREF0868_RS00850 (WP_012992817.1, 286 aa)
  a 3-(all-trans-polyprenyl)benzene-1,2-diol + S-adenosyl-L-methionine = a 2-methoxy-6-(all-trans-polyprenyl)phenol + S-adenosyl-L-homocysteine + H(+)
Not found in this genome: UbiC (COG3161), UbiA (COG0382), UbiD (COG0043), UbiX (COG0163), UbiH (COG0654), AarF (COG0661), COQ7 (COG2941), COQ4 (COG5031)
